Regulon: AALP_AA7G010800 targets
Species: Arabis alpina
Database: PlantRegMap
Method: promoter scan with the factor's binding motif, no further support

Genes with the motif in their promoter (215):
AALP_AA8G178300, AALP_AA7G196900, AALP_AA8G392700, AALP_AA3G263000, AALP_AA5G213400, AALP_AA3G339100, AALP_AA4G031600, AALP_AA3G043700, AALP_AA5G071600, AALP_AA7G065700, AALP_AA4G119700, AALP_AA3G168700, AALP_AA5G223300, AALP_AA4G083500, AALP_AA8G236000, AALP_AA6G008800, AALP_AA2G012000, AALP_AA1G252700, AALP_AA2G166600, AALP_AA8G353600, AALP_AAs74350U000200, AALP_AA8G506300, AALP_AA3G043600, AALP_AA3G094000, AALP_AA4G177200,
AALP_AA8G029800, AALP_AA3G006700, AALP_AAs51720U000600, AALP_AA3G138300, AALP_AA3G249800, AALP_AA3G066900, AALP_AA8G400000, AALP_AA3G242600, AALP_AA5G199200, AALP_AA6G255800, AALP_AAs63087U000100, AALP_AA4G042200, AALP_AAs45078U000300, AALP_AA8G420800, AALP_AA3G067000, AALP_AA4G070500, AALP_AA5G254200, AALP_AA6G003200, AALP_AA7G209700, AALP_AA8G418100, AALP_AA5G272200, AALP_AA2G074300, AALP_AAs64569U000200, AALP_AA5G070300, AALP_AA1G162600,
AALP_AA5G096200, AALP_AA8G222500, AALP_AA7G071700, AALP_AA8G487200, AALP_AA8G038200, AALP_AA8G467400, AALP_AA3G317400, AALP_AA5G285000, AALP_AA8G030400, AALP_AA5G274500, AALP_AA6G055300, AALP_AA6G005600, MED11, AALP_AA3G029900, AALP_AA3G140900, AALP_AA4G203800, AALP_AA5G092300, AALP_AA2G048100, AALP_AA1G038000, AALP_AA6G173500, AALP_AA5G138900, AALP_AA3G243700, AALP_AA1G330900, AALP_AA7G016000, AALP_AA8G151800,
AALP_AA1G178900, AALP_AA6G182800, AALP_AA8G220400, AALP_AA8G389400, AALP_AA2G111200, AALP_AA1G311900, AALP_AA2G061400, AALP_AA6G007100, AALP_AA5G207500, AALP_AA5G012500, AALP_AA8G199000, AALP_AA2G148800, AALP_AA7G092600, AALP_AA8G460100, AALP_AA2G214100, AALP_AA7G141300, AALP_AA8G392100, AALP_AA4G047400, AALP_AA3G076200, AALP_AAs50523U000100, AALP_AA5G009900, AALP_AA3G208100, AALP_AA5G005700, AALP_AAs62987U000100, AALP_AA3G139100,
AALP_AA7G194400, AALP_AA8G288700, AALP_AA8G444800, AALP_AA6G067000, AALP_AA3G236400, AALP_AA4G006300, AALP_AA4G068700, AALP_AA2G223100, AALP_AA5G047000, AALP_AA7G047800, AALP_AA5G165100, AALP_AA8G420300, AALP_AA2G066300, AALP_AA3G319600, AALP_AA4G227200, AALP_AA4G023000, AALP_AA8G498300, AALP_AA7G067900, AALP_AA8G344000, AALP_AA8G388200, AALP_AA3G102200, AALP_AA3G262300, AALP_AA5G285100, AALP_AA8G019400, AALP_AA1G072500,
AALP_AA8G010800, AALP_AA6G280000, AALP_AAs66840U000100, AALP_AA4G084500, AALP_AA5G191900, AALP_AA8G428000, AALP_AAs63960U000200, AALP_AA2G008400, AALP_AA3G251600, AALP_AA6G144700, AALP_AA5G254100, AALP_AA8G498800, AALP_AA8G426800, AALP_AA6G193600, AALP_AA3G136300, AALP_AA6G150900, AALP_AA6G276100, AALP_AA8G310200, AALP_AA8G375300, AALP_AA8G474200, AALP_AA8G178200, AALP_AA4G254400, AALP_AA3G122500, AALP_AA4G254300, AALP_AA6G229200,
AALP_AA6G330500, AALP_AA4G163500, AALP_AA5G090300, AALP_AA3G316300, AALP_AA6G304800, AALP_AA7G195600, AALP_AAs40661U000100, AALP_AAs56705U000100, AALP_AA4G234900, AALP_AA8G296900, AALP_AA5G283300, AALP_AA1G322600, AALP_AA8G324600, AALP_AA2G255100, AALP_AA3G273500, AALP_AA2G008600, AALP_AA8G183600, AALP_AA5G022600, AALP_AA7G234800, AALP_AA1G211700, AALP_AAs39864U000400, AALP_AA5G099700, AALP_AA7G048700, AALP_AA6G111000, AALP_AA8G104900,
AALP_AA2G104700, AALP_AA5G154000, AALP_AA3G048500, AALP_AA8G040100, AALP_AA8G151600, AALP_AA8G079000, AALP_AAs43274U000100, AALP_AA4G105500, AALP_AA7G270900, AALP_AA7G123600, AALP_AA6G060200, AALP_AA7G115200, AALP_AA2G221400, AALP_AA1G242000, AALP_AA1G276000, AALP_AA3G005500, AALP_AA8G041200, AALP_AA3G205800, AALP_AA1G166600, AALP_AA7G108500, AALP_AA6G139900, AALP_AA8G050300, AALP_AA3G107600, AALP_AA8G240100, AALP_AA7G160500,
AALP_AAs46524U000100, AALP_AA7G160600, AALP_AA2G072600, AALP_AA2G072100, AALP_AA6G233000, AALP_AA7G054500, AALP_AA4G265700, AALP_AA1G240300, AALP_AA1G025800, AALP_AA8G182200, AALP_AA7G202200, AALP_AA7G001100, AALP_AA1G291900, AALP_AA7G129400, AALP_AA2G085700
